Organism: Bubo bubo. Proteins placed by automatic annotation (unreviewed entries).

Sub-pathway: L-cysteine from L-homocysteine and L-serine
Step 1 of 2: cystathionine beta-synthase (EC 4.2.1.22). Genes: ENSBOBG00000004968.1 (A0A8C0EP38)
  L-homocysteine + L-serine = L,L-cystathionine + H2O [RHEA:10112]
Step 2 of 2: cystathionine gamma-lyase (EC 4.4.1.1); homocysteine desulfhydrase (EC 4.4.1.2). Genes: ENSBOBG00000004407.1 (A0A8C0ENW5)
  L,L-cystathionine + H2O = 2-oxobutanoate + L-cysteine + NH4(+) [RHEA:14005]
  L-homoserine = 2-oxobutanoate + NH4(+) [RHEA:24923]
  L-cysteine + H2O = hydrogen sulfide + pyruvate + NH4(+) + H(+) [RHEA:24931]
  L-homocysteine + H2O = 2-oxobutanoate + hydrogen sulfide + NH4(+) + H(+) [RHEA:14501]
  L-selenocystathionine + H2O = L-selenocysteine + 2-oxobutanoate + NH4(+) [RHEA:31151]
Step 2 of 2: cystathionine gamma-lyase (EC 4.4.1.1); homocysteine desulfhydrase (EC 4.4.1.2). Genes: ENSBOBG00000004407.1 (A0A8C0IB10)
  L,L-cystathionine + H2O = 2-oxobutanoate + L-cysteine + NH4(+) [RHEA:14005]
  L-cysteine + H2O = hydrogen sulfide + pyruvate + NH4(+) + H(+) [RHEA:24931]
  L-homocysteine + H2O = 2-oxobutanoate + hydrogen sulfide + NH4(+) + H(+) [RHEA:14501]
  L-homoserine = 2-oxobutanoate + NH4(+) [RHEA:24923]
  L-selenocystathionine + H2O = L-selenocysteine + 2-oxobutanoate + NH4(+) [RHEA:31151]

Pathway: L-cysteine biosynthesis (amino-acid biosynthesis) in Bubo bubo.
